A KEGG organism pathway
Organism: Otolemur garnettii (small-eared galago) (Eukaryotes > Animals > Mammals > Primates)
Derived from the reference map by orthology, which does not show that the pathway is active here.

## Interactions and regulation (reference wiring, genes placed by orthology)
PTPRC activates LCK and FYN by dephosphorylation.
FYN activates LCK and 100944134 [ZAP70] by phosphorylation.
LCK activates 100944134 [ZAP70] by phosphorylation.
100944134 [ZAP70] binds CD247 and DLG1.
100944134 [ZAP70] activates MAPK14 group (MAPK14, MAPK13, MAPK11, MAPK12), LAT and LCP2 by phosphorylation.
CD247 binds FYN (phosphorylation).
DLG1 binds MAPK14 group.
MAPK14 group indirectly activates NFATC2/NFATC1/NFATC3.
NFATC2/NFATC1/NFATC3 induces expression of IL2, IL4, IL5, IL10, IFNG, CSF2, TNF and CDK4.
LAT binds GRAP2.
GRAP2 binds LCP2.
CD4/CD8A/CD8B binds LCK.
CD3E binds FYN (phosphorylation).
CBLB inhibits LCK and FYN by ubiquitination.
CBLB inhibits 100944134 [ZAP70] by ubiquitination.
NCK1/NCK2 binds LCP2.
NCK1/NCK2 activates PAK1 group (PAK1, PAK2, PAK3, PAK4, PAK5, 100946163 [PAK3], 100951458 [PAK6]) by phosphorylation.
GRB2 binds LAT.
GRB2 activates SOS2/SOS1.
SOS2/SOS1 activates RASGRP1.
RASGRP1 activates HRAS/KRAS/NRAS.
HRAS/KRAS/NRAS acts indirectly on FOS/JUN.
HRAS/KRAS/NRAS activates RAF1.
RAF1 activates MAP2K1/MAP2K2 by phosphorylation.
MAP2K1/MAP2K2 activates MAPK1/MAPK3 by phosphorylation.
MAPK1/MAPK3 activates FOS/JUN by phosphorylation.
FOS/JUN induces expression of IL2, IL4, IL5, IL10, IFNG, CSF2, TNF and CDK4.
ITK/TEC binds LCP2.
ITK/TEC activates VAV1/VAV2/VAV3 and PLCG1 by phosphorylation.
VAV1/VAV2/VAV3 binds LCP2.
VAV1/VAV2/VAV3 activates CDC42/RHOA/100947706 [CDC42].
PLCG1 binds LCP2 and LAT.
PLCG1 is linked to PRKCQ and RASGRP1 via Diacylglycerol.
PLCG1 activates D-myo-Inositol 1,4,5-trisphosphate.
PRKCQ activates MAP3K7.
PRKCQ activates CARD11 by phosphorylation.
MAP3K7 activates IKBKB by phosphorylation.
IKBKB phosphorylates NFKBIB/NFKBIA/NFKBIE.
NFKBIB/NFKBIA/NFKBIE dissociates from NFKB1/RELA.
NFKB1/RELA induces expression of IL2, IL4, IL5, IL10, IFNG, CSF2, TNF and CDK4.
Calcium cation activates PPP3CB group (PPP3CB, PPP3CA, PPP3CC, PPP3R2, PPP3R1).
PPP3CB group activates NFATC2/NFATC1/NFATC3 by dephosphorylation.
PTPN6/PTPN11 binds PDCD1 and CTLA4.
PTPN6/PTPN11 inhibits 100944134 [ZAP70], CD247 and PIK3CB group (PIK3CB, PIK3CD, PIK3CA, PIK3R1, PIK3R3, PIK3R2) by dephosphorylation.
PDCD1 activates PPP2CA group (PPP2CA, PPP2CB, PPP2R1A, PPP2R1B, PPP2R2D, PPP2R2C, PPP2R2B, PPP2R2A, PPP2R3B, PPP2R3C, PPP2R3A, PPP2R5E, PPP2R5C, PPP2R5B, PPP2R5D, PPP2R5A).
PPP2CA group inhibits AKT1/AKT3/AKT2 by dephosphorylation.
AKT1/AKT3/AKT2 inhibits GSK3B by phosphorylation.
AKT1/AKT3/AKT2 activates MAP3K8 by phosphorylation.
MAP3K8 activates MAP3K14 by phosphorylation.
MAP3K14 activates the complex of IKBKB + IKBKG + CHUK by phosphorylation.
GSK3B inhibits NFATC2/NFATC1/NFATC3 by phosphorylation.
PIK3CB group is linked to AKT1/AKT3/AKT2 via Phosphatidylinositol-3,4,5-trisphosphate.
PIK3CB group is linked to PDPK1 (relation type not given).
PDPK1 activates AKT1/AKT3/AKT2 by phosphorylation.
BCL10 binds MAP3K7.
The complex of MALT1 + BCL10 + CARD11 activates IKBKG by ubiquitination.
MAP2K7 activates MAP3K7 and MAPK9/MAPK10/MAPK8 by phosphorylation.
MAPK9/MAPK10/MAPK8 activates FOS/JUN by phosphorylation.
ICOS activates CD40LG and PIK3CB group.
CD28 activates GRB2 and PIK3CB group.

## Genes
PIK3CB (100947138): phosphatidylinositol 4,5-bisphosphate 3-kinase catalytic subunit beta isoform [K00922; EC 2.7.1.153]
PIK3CD (100953367): phosphatidylinositol 4,5-bisphosphate 3-kinase catalytic subunit delta isoform [K00922; EC 2.7.1.153]
PIK3CA (100954109): phosphatidylinositol 4,5-bisphosphate 3-kinase catalytic subunit alpha isoform [K00922; EC 2.7.1.153]
PLCG1 (100948398): 1-phosphatidylinositol 4,5-bisphosphate phosphodiesterase gamma-1 isoform X2 [K01116; EC 3.1.4.11]
CDK4 (100960589): cyclin-dependent kinase 4 [K02089; EC 2.7.11.22]
NFKB1 (100951061): nuclear factor NF-kappa-B p105 subunit isoform X1 [K02580]
NFKBIB (100942572): NF-kappa-B inhibitor beta [K02581]
PIK3R1 (100949858): phosphatidylinositol 3-kinase regulatory subunit alpha isoform X1 [K02649]
PIK3R3 (100952580): phosphatidylinositol 3-kinase regulatory subunit gamma isoform X2 [K02649]
PIK3R2 (100956838): phosphatidylinositol 3-kinase regulatory subunit beta isoform X1 [K02649]
HRAS (100951644): GTPase HRas isoform X1 [K02833]
GSK3B (100952751): glycogen synthase kinase-3 beta [K03083; EC 2.7.11.26]
SOS2 (100943020): son of sevenless homolog 2 [K03099]
SOS1 (100958517): son of sevenless homolog 1 isoform X1 [K03099]
TNF (100963613): tumor necrosis factor [K03156]
CD40LG (100964652): CD40 ligand isoform X1 [K03161]
PPP2R1A (100957401): serine/threonine-protein phosphatase 2A 65 kDa regulatory subunit A alpha isoform [K03456]
PPP2R1B (100959676): serine/threonine-protein phosphatase 2A 65 kDa regulatory subunit A beta isoform isoform X1 [K03456]
PPP3CB (100945846): serine/threonine-protein phosphatase 2B catalytic subunit beta isoform isoform X2 [K04348; EC 3.1.3.16]
PPP3CA (100961025): serine/threonine-protein phosphatase 2B catalytic subunit alpha isoform [K04348; EC 3.1.3.16]
PPP3CC (100961754): serine/threonine-protein phosphatase 2B catalytic subunit gamma isoform isoform X1 [K04348; EC 3.1.3.16]
RASGRP1 (100948727): RAS guanyl-releasing protein 1 isoform X1 [K04350]
PPP2R2D (100943029): serine/threonine-protein phosphatase 2A 55 kDa regulatory subunit B delta isoform isoform X1 [K04354]
PPP2R2C (100956649): protein phosphatase 2, regulatory subunit B, gamma isoform X1 [K04354]
PPP2R2B (100958858): serine/threonine-protein phosphatase 2A 55 kDa regulatory subunit B beta isoform isoform X1 [K04354]
PPP2R2A (100963434): serine/threonine-protein phosphatase 2A 55 kDa regulatory subunit B alpha isoform isoform X1 [K04354]
GRB2 (100948701): growth factor receptor-bound protein 2 [K04364]
RAF1 (100941062): RAF proto-oncogene serine/threonine-protein kinase isoform X1 [K04366; EC 2.7.11.1]
MAP2K1 (100959926): dual specificity mitogen-activated protein kinase kinase 1 [K04368; EC 2.7.12.2]
MAP2K2 (100956072): dual specificity mitogen-activated protein kinase kinase 2 isoform X2 [K04369; EC 2.7.12.2]
MAPK1 (100951533): mitogen-activated protein kinase 1 [K04371; EC 2.7.11.24]
MAPK3 (100957343): mitogen-activated protein kinase 3 [K04371; EC 2.7.11.24]
FOS (100953435): proto-oncogene c-Fos [K04379]
PPP2CA (100947082): serine/threonine-protein phosphatase 2A catalytic subunit alpha isoform [K04382; EC 3.1.3.16]
PPP2CB (100949483): serine/threonine-protein phosphatase 2A catalytic subunit beta isoform [K04382; EC 3.1.3.16]
100947706: cell division control protein 42 homolog [K04393]
CDC42 (100950992): cell division control protein 42 homolog [K04393]
PAK1 (100950236): serine/threonine-protein kinase PAK 1 [K04409; EC 2.7.11.1]
PAK2 (100967098): serine/threonine-protein kinase PAK 2 [K04410; EC 2.7.11.1]
MAP3K8 (100953651): mitogen-activated protein kinase kinase kinase 8 [K04415; EC 2.7.11.25]
MAP3K7 (100962907): mitogen-activated protein kinase kinase kinase 7 isoform X1 [K04427; EC 2.7.11.25]
MAP2K7 (100966900): dual specificity mitogen-activated protein kinase kinase 7 isoform X4 [K04431; EC 2.7.12.2]
MAPK9 (100957169): mitogen-activated protein kinase 9 isoform X1 [K04440; EC 2.7.11.24]
MAPK10 (100960275): mitogen-activated protein kinase 10 isoform X1 [K04440; EC 2.7.11.24]
MAPK8 (100967053): mitogen-activated protein kinase 8 isoform X1 [K04440; EC 2.7.11.24]
MAPK14 (100956269): mitogen-activated protein kinase 14 isoform X1 [K04441; EC 2.7.11.24]
MAPK13 (100957118): mitogen-activated protein kinase 13 [K04441; EC 2.7.11.24]
MAPK11 (100963993): mitogen-activated protein kinase 11 isoform X2 [K04441; EC 2.7.11.24]
MAPK12 (100964304): mitogen-activated protein kinase 12 [K04441; EC 2.7.11.24]
NFATC1 (100940498): nuclear factor of activated T-cells, cytoplasmic 1 isoform X1 [K04446]
JUN (100965098): transcription factor AP-1 [K04448]
AKT1 (100945977): RAC-alpha serine/threonine-protein kinase [K04456; EC 2.7.11.1]
AKT3 (100955276): RAC-gamma serine/threonine-protein kinase [K04456; EC 2.7.11.1]
AKT2 (100959825): RAC-beta serine/threonine-protein kinase isoform X1 [K04456; EC 2.7.11.1]
MAP3K14 (100957606): mitogen-activated protein kinase kinase kinase 14 [K04466; EC 2.7.11.25]
CHUK (100949554): inhibitor of nuclear factor kappa-B kinase subunit alpha isoform X1 [K04467; EC 2.7.11.10]
RHOA (100954771): transforming protein RhoA [K04513]
IFNG (100945607): interferon gamma [K04687]
NFKBIA (100947991): NF-kappa-B inhibitor alpha [K04734]
RELA (100957990): transcription factor p65 isoform X3 [K04735]
CSF2 (100958428): granulocyte-macrophage colony-stimulating factor [K05427]
IL5 (100955379): interleukin-5 isoform X1 [K05428]
IL2 (100942002): interleukin-2 [K05429]
IL4 (100946038): interleukin-4 isoform X1 [K05430]
IL10 (100966466): interleukin-10 [K05443]
PTPN6 (100946957): tyrosine-protein phosphatase non-receptor type 6 isoform X1 [K05697; EC 3.1.3.48]
FYN (100954541): tyrosine-protein kinase Fyn isoform X1 [K05703; EC 2.7.10.2]
VAV1 (100947275): proto-oncogene vav isoform X1 [K05730]
VAV2 (100950628): guanine nucleotide exchange factor VAV2 isoform X1 [K05730]
VAV3 (100963265): guanine nucleotide exchange factor VAV3 [K05730]
100946163: LOW QUALITY PROTEIN: serine\/threonine-protein kinase PAK 3-like [K05733; EC 2.7.11.1]
PAK3 (100951847): serine/threonine-protein kinase PAK 3 isoform X4 [K05733; EC 2.7.11.1]
PAK4 (100941945): serine/threonine-protein kinase PAK 4 [K05734; EC 2.7.11.1]
100951458: serine\/threonine-protein kinase PAK 6 isoform X1 [K05735; EC 2.7.11.1]
PAK5 (100951027): serine/threonine-protein kinase PAK 5 [K05736; EC 2.7.11.1]
LCK (100964949): tyrosine-protein kinase Lck [K05856; EC 2.7.10.2]
NFKBIE (100961213): LOW QUALITY PROTEIN: NF-kappa-B inhibitor epsilon [K05872]
PPP3R2 (105886540): calcineurin subunit B type 2 [K06268]
PPP3R1 (105887331): calcineurin subunit B type 1 [K06268]
PDPK1 (100950210): 3-phosphoinositide-dependent protein kinase 1 [K06276; EC 2.7.11.1]
CD3D (100966280): T-cell surface glycoprotein CD3 delta chain [K06450]
CD3E (100966596): T-cell surface glycoprotein CD3 epsilon chain [K06451]
CD247 (100953225): T-cell surface glycoprotein CD3 zeta chain [K06453]
CD4 (100953378): T-cell surface glycoprotein CD4 [K06454]
CD8A (100964607): T-cell surface glycoprotein CD8 alpha chain [K06458]
CD8B (100964288): T-cell surface glycoprotein CD8 beta chain [K06459]
CD28 (100942667): T-cell-specific surface glycoprotein CD28 [K06470]
PTPRC (100965520): receptor-type tyrosine-protein phosphatase C isoform X1 [K06478; EC 3.1.3.48]
CTLA4 (100942154): cytotoxic T-lymphocyte protein 4 isoform X1 [K06538]
ICOS (100959509): inducible T-cell costimulator [K06713]
PDCD1 (100941118): programmed cell death protein 1 [K06744]
IKBKB (100946157): inhibitor of nuclear factor kappa-B kinase subunit beta [K07209; EC 2.7.11.10]
IKBKG (100958883): NF-kappa-B essential modulator isoform X1 [K07210]
PTPN11 (100955860): tyrosine-protein phosphatase non-receptor type 11 isoform X2 [K07293; EC 3.1.3.48]
100944134: tyrosine-protein kinase ZAP-70 [K07360; EC 2.7.10.2]
LCP2 (100950969): lymphocyte cytosolic protein 2 [K07361]
LAT (100957036): linker for activation of T-cells family member 1 [K07362]
ITK (100966188): tyrosine-protein kinase ITK\/TSK [K07363; EC 2.7.10.2]
TEC (100940845): tyrosine-protein kinase Tec [K07364; EC 2.7.10.2]
NCK1 (100964359): cytoplasmic protein NCK1 isoform X1 [K07365]
GRAP2 (100966308): GRB2-related adapter protein 2 isoform X1 [K07366]
CARD11 (100956091): caspase recruitment domain-containing protein 11 [K07367]
BCL10 (100954988): B-cell lymphoma/leukemia 10 [K07368]
MALT1 (100952173): mucosa-associated lymphoid tissue lymphoma translocation protein 1 [K07369; EC 3.4.22.-]
KRAS (100953050): GTPase KRas isoform X3 [K07827]
NRAS (100949583): GTPase NRas isoform X1 [K07828]
PPP2R3B (100944212): serine/threonine-protein phosphatase 2A regulatory subunit B'' subunit beta isoform X3 [K11583]
PPP2R3C (100949138): serine/threonine-protein phosphatase 2A regulatory subunit B'' subunit gamma isoform X1 [K11583]
PPP2R3A (100961106): serine/threonine-protein phosphatase 2A regulatory subunit B'' subunit alpha isoform X1 [K11583]
PPP2R5E (100942940): serine/threonine-protein phosphatase 2A 56 kDa regulatory subunit epsilon isoform [K11584]
PPP2R5C (100944450): serine/threonine-protein phosphatase 2A 56 kDa regulatory subunit gamma isoform isoform X8 [K11584]
PPP2R5B (100945821): serine/threonine-protein phosphatase 2A 56 kDa regulatory subunit beta isoform isoform X2 [K11584]
PPP2R5D (100951347): serine/threonine-protein phosphatase 2A 56 kDa regulatory subunit delta isoform [K11584]
PPP2R5A (100960529): serine/threonine-protein phosphatase 2A 56 kDa regulatory subunit alpha isoform [K11584]
DLG1 (100941673): disks large protein 1 [K12076]
NFATC2 (100955220): nuclear factor of activated T-cells, cytoplasmic 2 isoform X2 [K17332]
NFATC3 (100966615): nuclear factor of activated T-cells, cytoplasmic 3 [K17333]
PRKCQ (100963918): protein kinase C theta type isoform X2 [K18052; EC 2.7.11.13]
NCK2 (100943256): cytoplasmic protein NCK2 [K19862]
CBLB (100942227): E3 ubiquitin-protein ligase CBL-B [K22517; EC 2.3.2.27]

Name of this pathway: T cell receptor signaling pathway - Otolemur garnettii (small-eared galago)
KEGG pathway oga04660
Class: Organismal Systems > Immune system
